Organism: Candidatus Photodesmus katoptron Akat1. Proteins placed by automatic annotation (unreviewed entries).

Sub-pathway: D-glycero-alpha-D-manno-heptose 7-phosphate and D-glycero-beta-D-manno-heptose 7-phosphate from sedoheptulose 7-phosphate
Step 1 of 1: D-sedoheptulose-7-phosphate isomerase (EC 5.3.1.28). Genes: gmhA (O1U_08444, S3DK65), gmhA (O1U_0229, S3EHW8)
  2 D-sedoheptulose 7-phosphate = D-glycero-alpha-D-manno-heptose 7-phosphate + D-glycero-beta-D-manno-heptose 7-phosphate [RHEA:27489]

Pathway: D-glycero-D-manno-heptose 7-phosphate biosynthesis (carbohydrate biosynthesis) in Candidatus Photodesmus katoptron Akat1.
